Organism: Galdieria sulphuraria
Source: MapMan bin assignment (Mercator4 X4, Ensembl Plants 39)

Genes assigned to this bin (1):
- Gasu_05230 (SNF2 domain-containing protein)

MapMan bin: Chromatin organisation > chromatin remodeling complexes > ATPase core components > Rad5/16-like group > Rad5 chromatin remodeling factor
Identifier: 12.4.1.5.1
Parent bin: Chromatin organisation > chromatin remodeling complexes > ATPase core components > Rad5/16-like group
